Organism: Mycobacterium tuberculosis H37Rv, genome GCF_000195955.2 (Actinomycetota); 11 of 11 orthologous groups of one pathway present.

- PrsA, Phosphoribosylpyrophosphate synthetase (COG0462; EC 2.7.6.1): Rv1017c (NP_215533.1, 326 aa)
- HisG, ATP phosphoribosyltransferase (COG0040; EC 2.4.2.17): Rv2121c (NP_216637.1, 284 aa)
- HisI2, Phosphoribosyl-ATP pyrophosphohydrolase (COG0140; EC 3.6.1.31): Rv2122c (YP_177860.1, 93 aa)
- HisI1, Phosphoribosyl-AMP cyclohydrolase (COG0139; EC 3.5.4.19): Rv1606 (NP_216638.2, 115 aa)
- HisA, Phosphoribosylformimino-5-aminoimidazole carboxamide ribonucleotide (ProFAR) isomerase (COG0106; EC 5.3.1.16): Rv1603 (NP_216119.1, 245 aa)
- HisF, Imidazole glycerol-phosphate, synthase subunit (COG0107; EC 4.3.2.10): Rv1605 (NP_216121.1, 267 aa)
- HisH, Imidazole glycerol-phosphate synthase, glutamine amidotransferase subunit (COG0118; EC 4.3.2.10): Rv1602 (NP_216118.1, 206 aa)
- HisB2, Imidazole glycerol-phosphate dehydratase (COG0131; EC 4.2.1.19): Rv1601 (NP_216117.1, 210 aa)
- HisB1/GmhB, Histidinol phosphatase, HAD superfamily (COG0241; EC 3.1.3.15): Rv0114 (NP_214628.1, 190 aa)
- HIS2, Histidinol phosphatase, PHP family (COG1387; EC 3.1.3.15): Rv3856c (NP_218373.1, 335 aa)
- HisD, Histidinol dehydrogenase (COG0141; EC 1.1.1.23): Rv1599 (NP_216115.1, 438 aa)

Pathway or system: Histidine biosynthesis.
